Organism: Ilyobacter polytropus DSM 2926. Proteins placed by automatic annotation (unreviewed entries).

Sub-pathway: XMP from xanthine
Step 1 of 1: xanthine phosphoribosyltransferase (EC 2.4.2.22). Genes: xpt (Ilyop_1918, E3HBJ3)
  XMP + diphosphate = xanthine + 5-phospho-alpha-D-ribose 1-diphosphate [RHEA:10800]

Pathway: XMP biosynthesis via salvage pathway (purine metabolism) in Ilyobacter polytropus DSM 2926.
